Retinol metabolism in Aegithalos caudatus

Class: Cofactor metabolism. Proteins placed by automatic annotation (unreviewed entries).

Member: NADP-retinol dehydrogenase (EC 1.1.1.300). Genes: Rdh10 (AEGCAU_R06961, A0A850YH17)
  all-trans-retinol + NADP(+) = all-trans-retinal + NADPH + H(+) [RHEA:25033]
